Organism: Rattus norvegicus (translated from human by orthology)
Evidence: text mining, prediction, high-throughput screens or automatic expansion of pathway diagrams; not curated as such by hand

Text-mined or predicted regulation:
- Sp1 (Transcription factor Sp1) induces transcription of [this gene product] [ExTRI; PMID 11934842]
- Sp3 induces transcription of [this gene product] [ExTRI; PMID 11934842]
- Transcription factors without a cited paper, each regulates transcription of [this gene product]: A0A8I5ZMQ8, Egr1, Mitf, Runx1, Spi1 [PAZAR, DoRothEA confidence D]; A6IHA5 [ARACNe-GTEx, ReMap, DoRothEA confidence C]

Target: Aebp1
Identifier: A2RUV9
Protein name: Adipocyte enhancer-binding protein 1